A KEGG organism pathway
Organism: Schizosaccharomyces pombe (fission yeast) (Eukaryotes > Fungi > Ascomycetes > Schizosaccharomycetes)
The steps and any description are KEGG's general ones. This genome's genes are matched to them by orthology.

Reaction sequence 1:
(1) Dolichyl phosphate => N-Acetyl-D-glucosaminyldiphosphodolichol. UDP-N-acetyl-alpha-D-glucosamine + Dolichyl phosphate <=> UMP + N-Acetyl-D-glucosaminyldiphosphodolichol (R05969, EC 2.7.8.15). Catalysed by UDP-N-acetylglucosamine--dolichyl-phosphate N-acetylglucosaminephosphotransferase: gpt2 (2539795).
(2) N-Acetyl-D-glucosaminyldiphosphodolichol => N,N'-Chitobiosyldiphosphodolichol. UDP-N-acetyl-D-glucosamine + N-Acetyl-D-glucosaminyldiphosphodolichol <=> UDP + N,N'-Chitobiosyldiphosphodolichol (R05970, EC 2.4.1.141). Catalysed by beta-1,4-N-acetylglucosaminyltransferase: alg13 (2543352); beta-1,4-N-acetylglucosaminyltransferase: alg14 (2541499).
(3) N,N'-Chitobiosyldiphosphodolichol => (GlcNAc)2 (Man)1 (PP-Dol)1. GDP-D-mannose + N,N'-Chitobiosyldiphosphodolichol <=> GDP + G00003 (R05972, EC 2.4.1.142). Catalysed by beta-1,4-mannosyltransferase: alg1 (2541937).
(4) (GlcNAc)2 (Man)1 (PP-Dol)1 => (GlcNAc)2 (Man)2 (PP-Dol)1. GDP-D-mannose + G00003 <=> GDP + G00004 (R05973, EC 2.4.1.132). Catalysed by alpha-1,3/alpha-1,6-mannosyltransferase: alg2 (2539854).
(5) (GlcNAc)2 (Man)2 (PP-Dol)1 => (GlcNAc)2 (Man)3 (PP-Dol)1. GDP-D-mannose + G00004 <=> GDP + G00005 (R06238, EC 2.4.1.257). Catalysed by alpha-1,3/alpha-1,6-mannosyltransferase: alg2.
(6) (GlcNAc)2 (Man)3 (PP-Dol)1 => (GlcNAc)2 (Man)4 (PP-Dol)1. G00005 + GDP-D-mannose <=> G10526 + GDP (R06127, EC 2.4.1.131). Catalysed by alpha-1,2-mannosyltransferase: alg11 (2539054).
(7) (GlcNAc)2 (Man)4 (PP-Dol)1 => (GlcNAc)2 (Man)5 (PP-Dol)1. G10526 + GDP-D-mannose <=> G00006 + GDP (R06128, EC 2.4.1.131). Catalysed by alpha-1,2-mannosyltransferase: alg11.
(8) (GlcNAc)2 (Man)5 (PP-Dol)1 => (GlcNAc)2 (Man)6 (PP-Dol)1. Dolichyl phosphate D-mannose + G00006 <=> Dolichyl phosphate + G10595 (R06258, EC 2.4.1.258). Catalysed by alpha-1,3-mannosyltransferase: alg3 (2542768).
(9) (GlcNAc)2 (Man)6 (PP-Dol)1 => (GlcNAc)2 (Man)7 (PP-Dol)1. Dolichyl phosphate D-mannose + G10595 <=> Dolichyl phosphate + G10596 (R06259, EC 2.4.1.259). Catalysed by alpha-1,2-mannosyltransferase: alg9 (2542331).
(10) (GlcNAc)2 (Man)7 (PP-Dol)1 => (GlcNAc)2 (Man)8 (PP-Dol)1. Dolichyl phosphate D-mannose + G10596 <=> Dolichyl phosphate + G10597 (R06260, EC 2.4.1.260). Catalysed by alpha-1,6-mannosyltransferase: alg12 (2540068).
(11) (GlcNAc)2 (Man)8 (PP-Dol)1 => (GlcNAc)2 (Man)9 (PP-Dol)1. Dolichyl phosphate D-mannose + G10597 <=> Dolichyl phosphate + G00007 (R06261, EC 2.4.1.261). Catalysed by alpha-1,2-mannosyltransferase: alg9.
(12) From the substrate of step 1: Dolichyl phosphate => Dolichyl beta-D-glucosyl phosphate. UDP-glucose + Dolichyl phosphate <=> UDP + Dolichyl beta-D-glucosyl phosphate (R01005, EC 2.4.1.117). Catalysed by dolichyl-phosphate beta-glucosyltransferase: alg5 (2541053).
(13) Dolichyl beta-D-glucosyl phosphate + (GlcNAc)2 (Man)9 (PP-Dol)1 => (Glc)1 (GlcNAc)2 (Man)9 (PP-Dol)1. Dolichyl D-glucosyl phosphate + G00007 <=> Dolichyl phosphate + G10598 (R06262, EC 2.4.1.267). Catalysed by alpha-1,3-glucosyltransferase: alg6 (2540993).
(14) (Glc)1 (GlcNAc)2 (Man)9 (PP-Dol)1 => (Glc)2 (GlcNAc)2 (Man)9 (PP-Dol)1. Dolichyl D-glucosyl phosphate + G10598 <=> Dolichyl phosphate + G10599 (R06263, EC 2.4.1.265). Catalysed by alpha-1,3-glucosyltransferase: alg8 (2542143).
(15) (Glc)2 (GlcNAc)2 (Man)9 (PP-Dol)1 => (Glc)3 (GlcNAc)2 (Man)9 (PP-Dol)1. Dolichyl D-glucosyl phosphate + G10599 <=> Dolichyl phosphate + G00008 (R06264, EC 2.4.1.256). Catalysed by alpha-1,2-glucosyltransferase: alg10 (2543245).

Reaction sequence 2 (genes listed for only part of it):
(1) (Glc)3 (GlcNAc)2 (Man)9 (Asn)1 => (Glc)2 (GlcNAc)2 (Man)9 (Asn)1. H2O + G00009 <=> beta-D-Glucose + G00171 (R05979, EC 3.2.1.106). Catalysed by mannosyl-oligosaccharide glucosidase: gls1 (2542534).
(2) (Glc)2 (GlcNAc)2 (Man)9 (Asn)1 => (Glc)1 (GlcNAc)2 (Man)9 (Asn)1. H2O + G00171 <=> D-Glucose + G00010 (R05980, EC 3.2.1.207). Catalysed by mannosyl-oligosaccharide alpha-1,3-glucosidase: gls2 (2543277).
(3) (Glc)1 (GlcNAc)2 (Man)9 (Asn)1 => (GlcNAc)2 (Man)9 (Asn)1. H2O + G00010 <=> D-Glucose + G00011 (R05981, EC 3.2.1.207). Catalysed by mannosyl-oligosaccharide alpha-1,3-glucosidase: gls2.
(4) (GlcNAc)2 (Man)9 (Asn)1 => (GlcNAc)2 (Man)8 (Asn)1. H2O + G00011 <=> D-Mannose + G10694 (R06722, EC 3.2.1.209). Catalysed by endoplasmic reticulum Man9GlcNAc2 1,2-alpha-mannosidase: mns1 (2541719).
(5) (GlcNAc)2 (Man)8 (Asn)1 => (GlcNAc)2 (Man)5 (Asn)1. Reaction R12479. No gene is listed for this step.

Further reactions:
  (Glc)3 (GlcNAc)2 (Man)9 (PP-Dol)1 + Protein asparagine => Dolichyl diphosphate + (Glc)3 (GlcNAc)2 (Man)9 (Asn)1. Protein asparagine + G00008 <=> Dolichyl diphosphate + G00009 (R05976, EC 2.4.99.18). Catalysed by dolichyl-diphosphooligosaccharide---protein glycosyltransferase: stt3 (2540190); dolichyl-diphosphooligosaccharide---protein glycosyltransferase subunit 1 (ribophorin I): ost1 (2541636); dolichyl-diphosphooligosaccharide---protein glycosyltransferase subunit DAD1/OST2: ost2 (2542110); dolichyl-diphosphooligosaccharide---protein glycosyltransferase subunit 3/6: ost3 (3361396); dolichyl-diphosphooligosaccharide---protein glycosyltransferase subunit DDOST/WBP1: wbp1 (2539520).
  Dolichol => Dolichyl phosphate. CTP + Dolichol <=> CDP + Dolichyl phosphate (R01018, EC 2.7.1.108). Catalysed by dolichol kinase: sec59 (2538793).
  GDP-mannose + Dolichyl phosphate => Dolichyl phosphate D-mannose. GDP-mannose + Dolichyl phosphate <=> GDP + Dolichyl phosphate D-mannose (R01009, EC 2.4.1.83). Catalysed by dolichol-phosphate mannosyltransferase: dpm1 (2543121); dolichol phosphate-mannose biosynthesis regulatory protein: dpm2 (2540708); dolichol-phosphate mannosyltransferase subunit 3: dpm3 (2539664).
  Polyprenol => Dolichol. Dolichol + NADP+ <=> Polyprenol + NADPH + H+ (R12299, EC 1.3.1.94). Catalysed by 3-oxo-5-alpha-steroid 4-dehydrogenase 3 / polyprenol reductase: dfg10 (2541583).
  ditrans,polycis-Polyprenal => Dolichal. Dolichal + NADP+ <=> ditrans,polycis-Polyprenal + NADPH + H+ (R13444, EC 1.3.1.94). Catalysed by 3-oxo-5-alpha-steroid 4-dehydrogenase 3 / polyprenol reductase: dfg10.

Compounds on the reference map, across all species:
GDP-mannose; Dolichyl phosphate; Dolichol; Dolichyl diphosphate; Dolichyl beta-D-glucosyl phosphate; Protein asparagine; Dolichyl phosphate D-mannose; Polyprenol; N-Acetyl-D-glucosaminyldiphosphodolichol; N,N'-Chitobiosyldiphosphodolichol; (GlcNAc)2 (Man)1 (PP-Dol)1; (GlcNAc)2 (Man)2 (PP-Dol)1; (GlcNAc)2 (Man)3 (PP-Dol)1; (GlcNAc)2 (Man)5 (PP-Dol)1; (GlcNAc)2 (Man)9 (PP-Dol)1; (Glc)3 (GlcNAc)2 (Man)9 (PP-Dol)1; (Glc)3 (GlcNAc)2 (Man)9 (Asn)1; (Glc)1 (GlcNAc)2 (Man)9 (Asn)1; (GlcNAc)2 (Man)9 (Asn)1; (GlcNAc)2 (Man)5 (Asn)1; (GlcNAc)3 (Man)5 (Asn)1; (GlcNAc)3 (Man)3 (Asn)1; (GlcNAc)4 (Man)3 (Asn)1; Core fucose; (Gal)2 (GlcNAc)4 (LFuc)1 (Man)3 (Asn)1; DS 3; (GlcNAc)5 (Man)3 (Asn)1; (GlcNAc)5 (Man)3 (Asn)1; (GlcNAc)6 (Man)3 (Asn)1; (GlcNAc)7 (Man)3 (Asn)1; (Glc)2 (GlcNAc)2 (Man)9 (Asn)1; (GlcNAc)2 (Man)4 (PP-Dol)1; (GlcNAc)2 (Man)6 (PP-Dol)1; (GlcNAc)2 (Man)7 (PP-Dol)1; (GlcNAc)2 (Man)8 (PP-Dol)1; (Glc)1 (GlcNAc)2 (Man)9 (PP-Dol)1; (Glc)2 (GlcNAc)2 (Man)9 (PP-Dol)1; (GlcNAc)2 (Man)8 (Asn)1

Name of this pathway: N-Glycan biosynthesis - Schizosaccharomyces pombe (fission yeast)
KEGG pathway spo00510
Class: Metabolism > Glycan biosynthesis and metabolism

N-glycans or asparagine-linked glycans are major constituents of glycoproteins in eukaryotes. N-glycans are covalently attached to asparagine with the consensus sequence of Asn-X-Ser/Thr by an N-glycosidic bond, GlcNAc b1- Asn. Biosynthesis of N-glycans begins on the cytoplasmic face of the ER membrane with the transferase reaction of UDP-GlcNAc and the lipid-like precursor P-Dol (dolichol phosphate) to generate GlcNAc a1- PP-Dol. After sequential addition of monosaccharides by ALG glycosyltransferases, the N-glycan precursor is attached by the OST (oligosaccharyltransferase) complex to the polypeptide chain that is being synthesized and translocated through the ER membrane. The protein-bound N-glycan precursor is subsequently trimmed, extended, and modified in the ER and Golgi by a complex series of reactions catalyzed by membrane-bound glycosidases and glycosyltransferases. N-glycans thus synthesized are classified into three types: high-mannose type, complex type, and hybrid type. Defects in N-glycan biosynthesis lead to a variety of human diseases known as congenital disorders of glycosylation.

Modules complete in this genome:
  N-glycan precursor biosynthesis (M00055)

Related pathways:
  Fructose and mannose metabolism; Other glycan degradation; Various types of N-glycan biosynthesis; Mannose type O-glycan biosynthesis; Amino sugar and nucleotide sugar metabolism; Glycosylphosphatidylinositol (GPI)-anchor biosynthesis; Terpenoid backbone biosynthesis

References:
  Schutzbach JS. The role of the lipid matrix in the biosynthesis of dolichyl-linked oligosaccharides. Glycoconj J 14:175-82 (1997) PMID:9111134
  Oriol R et al. Common origin and evolution of glycosyltransferases using Dol-P-monosaccharides as donor substrate. Mol Biol Evol 19:1451-63 (2002) doi:10.1093/oxfordjournals.molbev.a004208
  Thiel C et al. A new type of congenital disorders of glycosylation (CDG-Ii) provides new insights into the early steps of dolichol-linked oligosaccharide biosynthesis. J Biol Chem 278:22498-505 (2003) doi:10.1074/jbc.M302850200
  Cipollo JF et al. The yeast ALG11 gene specifies addition of the terminal alpha 1,2-Man to the Man5GlcNAc2-PP-dolichol N-glycosylation intermediate formed on the cytosolic side of the endoplasmic reticulum. J Biol Chem 276:21828-40 (2001) doi:10.1074/jbc.M010896200
  Frank CG and Aebi M. ALG9 mannosyltransferase is involved in two different steps of lipid-linked oligosaccharide biosynthesis. Glycobiology 15:1156-63 (2005) doi:10.1093/glycob/cwj002
  O'Reilly MK et al. In vitro evidence for the dual function of Alg2 and Alg11: essential mannosyltransferases in N-linked glycoprotein biosynthesis. Biochemistry 45:9593-603 (2006) doi:10.1021/bi060878o
